Organism: Pseudomonas fulva 12-X. Proteins placed by automatic annotation (unreviewed entries).

Sub-pathway: N-formimidoyl-L-glutamate from L-histidine
Step 1 of 3: histidine ammonia-lyase (EC 4.3.1.3). Genes: hutH (Psefu_3526, F6ADB1)
  L-histidine = trans-urocanate + NH4(+) [RHEA:21232]
Step 2 of 3: urocanate hydratase (EC 4.2.1.49). Genes: hutU (Psefu_3525, F6ADB0)
  4-imidazolone-5-propanoate = trans-urocanate + H2O [RHEA:13101]
Step 3 of 3: imidazolonepropionase (EC 3.5.2.7). Genes: hutI (Psefu_3522, F6ADA7)
  4-imidazolone-5-propanoate + H2O = N-formimidoyl-L-glutamate [RHEA:23660]

Sub-pathway: L-glutamate from N-formimidoyl-L-glutamate (hydrolase route)
Step 1 of 1: formimidoylglutamase (EC 3.5.3.8). Genes: Psefu_3523 (F6ADA8)
  N-formimidoyl-L-glutamate + H2O = formamide + L-glutamate [RHEA:22492]

Pathway: L-histidine degradation into L-glutamate (amino-acid degradation) in Pseudomonas fulva 12-X.
